Phytohormone action > abscisic acid > perception and signalling > perception modulator (ABAR)
Capsicum annuum, MapMan bin assignment (PLAZA 5.0)

Identifier: 11.1.2.6
Parent bin: Phytohormone action > abscisic acid > perception and signalling

Genes assigned to this bin (1):
- CAN.G676.69
